# doxorubicin pharmacodynamics pathway

Organism: Chlorocebus sabaeus
Source: Rat Genome Database Pathway Ontology annotations
Evidence codes: ISO sequence orthology

The pathway of doxorubicin-target interaction and of the biochemical or physiological responses to drug. Doxorubicin is used as a chemotherapeutic agent for the treatment of many cancers. Its use is restricted by the serious cardiotoxic effects it exerts. Genetic variations can cause differences in the response of the organism to the drug.

Genes annotated directly (2):
- TOP2A (DNA topoisomerase II alpha): ISO PMID:25895646
- TOP2B (DNA topoisomerase II beta): ISO PMID:25895646

Identifier: PW:0001566
Parent terms: is a doxorubicin drug pathway
